One subsystem of Caloranaerobacter_azorensis_H53214_SEED_model (LuisSoares/MMinte), a genome-scale metabolic model of Caloranaerobacter azorensis H53214: 3 reactions and 4 genes.
The model file names no subsystems; reactions are grouped by the subsystem or pathway that their identifiers have in BiGG, VMH, KEGG or MetaCyc, so a group may be only a fragment of its pathway.

1. Acylamide aminohydrolase, EC 3.5.1.4
   H2O + Benzamide => NH3 + Benzoate  (cytosol_0)
   Genes: fig|1156417.3.peg.1475

2. rxn07622, EC 3.7.1.-
   H2O + Dihydrophloroglucinol <=> H+ + 3-Hydroxy-5-oxohexanoate  (cytosol_0)
   Genes: fig|1156417.3.peg.1806

3. 4 hydroxybenzoate carboxy lyase phenol forming, EC 4.1.1.61
   H+ + 4-Hydroxybenzoate <=> CO2 + Phenol  (cytosol_0)
   Genes: fig|1156417.3.peg.1343 or RefSeq.1156417.3.AZTB01000030.CDS.2510.3154.fwd

Genes: fig|1156417.3.peg.1475, fig|1156417.3.peg.1806, fig|1156417.3.peg.1343, RefSeq.1156417.3.AZTB01000030.CDS.2510.3154.fwd

Subsystem: Aminobenzoate degradation